Organism: Pyronema omphalodes CBS 100304. Proteins placed by automatic annotation (unreviewed entries).

Sub-pathway: 2-oxobutanoate from L-threonine
Step 1 of 1: threonine ammonia-lyase (EC 4.3.1.19). Genes: PCON_08042 (U4LL08)
  L-threonine = 2-oxobutanoate + NH4(+) [RHEA:22108]

Sub-pathway: L-isoleucine from 2-oxobutanoate
Step 1 of 4: acetolactate synthase (EC 2.2.1.6). Genes: PCON_01248 (U4KTQ3)
  2 pyruvate + H(+) = (2S)-2-acetolactate + CO2 [RHEA:25249]
Step 2 of 4: ketol-acid reductoisomerase (NADP(+)) (EC 1.1.1.86); ketol-acid reductoisomerase [NAD(P)(+)] (EC 1.1.1.383). Genes: PCON_02256 (U4LWQ6)
  (2R)-2,3-dihydroxy-3-methylbutanoate + NADP(+) = (2S)-2-acetolactate + NADPH + H(+) [RHEA:22068]
  (2R,3R)-2,3-dihydroxy-3-methylpentanoate + NADP(+) = (S)-2-ethyl-2-hydroxy-3-oxobutanoate + NADPH + H(+) [RHEA:13493]
Step 3 of 4: dihydroxy-acid dehydratase (EC 4.2.1.9). Genes: PCON_02292 (U4KY15), PCON_10994 (U4L3T3)
  (2R,3R)-2,3-dihydroxy-3-methylpentanoate = (S)-3-methyl-2-oxopentanoate + H2O [RHEA:27694]
  (2R)-2,3-dihydroxy-3-methylbutanoate = 3-methyl-2-oxobutanoate + H2O [RHEA:24809]

Not placed at a step:
Other members. Genes: PCON_02420 (U4KTV0)

Pathway: L-isoleucine biosynthesis (amino-acid biosynthesis) in Pyronema omphalodes CBS 100304.
